Isopentenyl diphosphate biosynthesis via DXP pathway in Enterococcus ureilyticus

Class: Isoprenoid biosynthesis. Proteins placed by automatic annotation (unreviewed entries).

Sub-pathway: isopentenyl diphosphate from 1-deoxy-D-xylulose 5-phosphate
Step 1 of 6: 1-deoxy-D-xylulose-5-phosphate reductoisomerase (EC 1.1.1.267). Genes: dxr (BCR24_05630, A0A1E5HAQ6)
  2-C-methyl-D-erythritol 4-phosphate + NADP(+) = 1-deoxy-D-xylulose 5-phosphate + NADPH + H(+) [RHEA:13717]
Step 2 of 6: 2-C-methyl-D-erythritol 4-phosphate cytidylyltransferase (EC 2.7.7.60). Genes: ispD (BCR24_13425, A0A1E5HDW6)
  2-C-methyl-D-erythritol 4-phosphate + CTP + H(+) = 4-CDP-2-C-methyl-D-erythritol + diphosphate [RHEA:13429]
Step 3 of 6: 4-(cytidine 5'-diphospho)-2-C-methyl-D-erythritol kinase (EC 2.7.1.148). Genes: ispE (BCR24_13475, A0A1E5HDX5)
  4-CDP-2-C-methyl-D-erythritol + ATP = 4-CDP-2-C-methyl-D-erythritol 2-phosphate + ADP + H(+) [RHEA:18437]
Step 4 of 6: 2-C-methyl-D-erythritol 2,4-cyclodiphosphate synthase (EC 4.6.1.12). Genes: ispF (BCR24_13430, A0A1E5HDX3)
  4-CDP-2-C-methyl-D-erythritol 2-phosphate = 2-C-methyl-D-erythritol 2,4-cyclic diphosphate + CMP [RHEA:23864]
Step 5 of 6: (E)-4-hydroxy-3-methylbut-2-enyl-diphosphate synthase (flavodoxin) (EC 1.17.7.3). Genes: ispG (BCR24_11240, A0A1E5HG36)
  (2E)-4-hydroxy-3-methylbut-2-enyl diphosphate + oxidized [flavodoxin] + H2O + 2 H(+) = 2-C-methyl-D-erythritol 2,4-cyclic diphosphate + reduced [flavodoxin] [RHEA:43604]
Step 6 of 6: 4-hydroxy-3-methylbut-2-enyl diphosphate reductase (EC 1.17.7.4). Genes: ispH (BCR24_09060, A0A1E5H8C6)
  dimethylallyl diphosphate + 2 oxidized [2Fe-2S]-[ferredoxin] + H2O = (2E)-4-hydroxy-3-methylbut-2-enyl diphosphate + 2 reduced [2Fe-2S]-[ferredoxin] + 2 H(+) [RHEA:24825]
  isopentenyl diphosphate + 2 oxidized [2Fe-2S]-[ferredoxin] + H2O = (2E)-4-hydroxy-3-methylbut-2-enyl diphosphate + 2 reduced [2Fe-2S]-[ferredoxin] + 2 H(+) [RHEA:24488]
